L-leucine biosynthesis in Alginatibacterium sediminis

Class: Amino-acid biosynthesis. Proteins placed by automatic annotation (unreviewed entries).

Sub-pathway: L-leucine from 3-methyl-2-oxobutanoate
Step 1 of 4: 2-isopropylmalate synthase (EC 2.3.3.13). Genes: leuA (DBZ36_17515, A0A420E729), leuA (DBZ36_01690, A0A420EL36)
  3-methyl-2-oxobutanoate + acetyl-CoA + H2O = (2S)-2-isopropylmalate + CoA + H(+) [RHEA:21524]
Step 2 of 4: 3-isopropylmalate dehydratase (EC 4.2.1.33). Genes: leuC (DBZ36_05045, A0A420EGL8), leuD (DBZ36_05040, A0A420EGM5)
  (2R,3S)-3-isopropylmalate = (2S)-2-isopropylmalate [RHEA:32287]
Step 3 of 4: 3-isopropylmalate dehydrogenase (EC 1.1.1.85). Genes: leuB (DBZ36_05020, A0A420EGM1)
  (2R,3S)-3-isopropylmalate + NAD(+) = 4-methyl-2-oxopentanoate + CO2 + NADH [RHEA:32271]
Step 4 of 4: branched-chain-amino-acid transaminase (EC 2.6.1.42). Genes: ilvE (DBZ36_02430, A0A420ELF1)
  L-valine + 2-oxoglutarate = 3-methyl-2-oxobutanoate + L-glutamate [RHEA:24813]
  L-leucine + 2-oxoglutarate = 4-methyl-2-oxopentanoate + L-glutamate [RHEA:18321]
  L-isoleucine + 2-oxoglutarate = (S)-3-methyl-2-oxopentanoate + L-glutamate [RHEA:24801]

Not placed at a step:
Other members. Genes: DBZ36_05035 (A0A420EGZ6)
